Pathway: Atrazine degradation - Kwoniella newhampshirensis
KEGG pathway kne00791
Organism: Kwoniella newhampshirensis (Eukaryotes > Fungi > Basidiomycetes > Tremellomycetes)
Projected from a reference pathway through KEGG orthologs, so not all of it need apply to this organism.
Class: Metabolism > Xenobiotics biodegradation and metabolism

## Reactions
Urea => CO2. Urea + H2O <=> CO2 + 2 Ammonia (R00131, EC 3.5.1.5). Catalysed by urease: IAR55_002194 (92179453).
Urea => HCO3-. Urea + 2 H2O <=> HCO3- + 2 Ammonia (R13420, EC 3.5.1.5). Catalysed by urease: IAR55_002194.
